RNA polymerase II transcription pathway
Chlorocebus sabaeus, Rat Genome Database Pathway Ontology annotations

The series of events governing the synthesis of protein-coding messenger RNA (mRNA) precursors and of transcripts of many classes of non-coding genes.

Identifier: PW:0000127
Parent terms: is a eukaryotic RNA polymerase transcription pathway
Child terms with annotated genes: RNA polymerase II transcription initiation pathway (58); RNA polymerase II transcription elongation pathway (35); RNA polymerase II transcription termination pathway (18); mRNA maturation pathway (141); lncRNA maturation pathway (114)
Evidence codes: ISO sequence orthology

Genes annotated directly (54):
- MED13 (mediator complex subunit 13): ISO PMID:24088064
- MED8 (mediator complex subunit 8): ISO PMID:24088064
- CDK7 (cyclin dependent kinase 7): ISO PMID:22622228
- MED27 (mediator complex subunit 27): ISO PMID:24088064
- MED28 (mediator complex subunit 28): ISO PMID:24088064
- CDC14A (cell division cycle 14A): ISO PMID:22622228
- MED24 (mediator complex subunit 24): ISO PMID:24088064
- MED29 (mediator complex subunit 29): ISO PMID:24088064
- MED22 (mediator complex subunit 22): ISO PMID:24088064
- POLR2G (RNA polymerase II subunit G): ISO PMID:22960599
- CTDP1 (CTD phosphatase 1): ISO PMID:22622228
- MED1 (mediator complex subunit 1): ISO PMID:24088064
- CDK12 (cyclin dependent kinase 12): ISO PMID:22622228
- MED4 (mediator complex subunit 4): ISO PMID:24088064
- POLR2K (RNA polymerase II, I and III subunit K): ISO PMID:22960599
- POLR2J (RNA polymerase II subunit J): ISO PMID:22960599
- POLR2C (RNA polymerase II subunit C): ISO PMID:22960599
- RPAP2 (RNA polymerase II associated protein 2): ISO PMID:22622228
- MED15 (mediator complex subunit 15): ISO PMID:24088064
- MED16 (mediator complex subunit 16): ISO PMID:24088064
- MED10 (mediator complex subunit 10): ISO PMID:24088064
- MED14 (mediator complex subunit 14): ISO PMID:24088064
- POLR2B (RNA polymerase II subunit B): ISO PMID:22960599
- CCNC (cyclin C): ISO PMID:24088064
- POLR2D (RNA polymerase II subunit D): ISO PMID:22960599
- CDC14B (cell division cycle 14B): ISO PMID:22622228
- POLR2H (RNA polymerase II, I and III subunit H): ISO PMID:22960599
- MED12L (mediator complex subunit 12L): ISO PMID:24088064
- SSU72 (SSU72 homolog, RNA polymerase II CTD phosphatase): ISO PMID:22622228
- MED21 (mediator complex subunit 21): ISO PMID:24088064
- MED19 (mediator complex subunit 19): ISO PMID:24088064
- POLR2I (RNA polymerase II subunit I): ISO PMID:22960599
- POLR2E (RNA polymerase II, I and III subunit E): ISO PMID:22960599
- CDK8 (cyclin dependent kinase 8): ISO PMID:22622228; ISO PMID:24088064
- MED18 (mediator complex subunit 18): ISO PMID:24088064
- MED11 (mediator complex subunit 11): ISO PMID:24088064
- MED7 (mediator complex subunit 7): ISO PMID:24088064
- CTDSP1 (CTD small phosphatase 1): ISO PMID:22622228
- MED9 (mediator complex subunit 9): ISO PMID:24088064
- CDK9 (cyclin dependent kinase 9): ISO PMID:22622228
- MED30 (mediator complex subunit 30): ISO PMID:24088064
- POLR2A (RNA polymerase II subunit A): ISO PMID:22960599
- MED12 (mediator complex subunit 12): ISO PMID:24088064
- MED6 (mediator complex subunit 6): ISO PMID:24088064
- MED25 (mediator complex subunit 25): ISO PMID:24088064
- MED23 (mediator complex subunit 23): ISO PMID:24088064
- MED31 (mediator complex subunit 31): ISO PMID:24088064
- MED20 (mediator complex subunit 20): ISO PMID:24088064
- POLR2F (RNA polymerase II, I and III subunit F): ISO PMID:22960599
- CDK19 (cyclin dependent kinase 19): ISO PMID:24088064
- MED17 (mediator complex subunit 17): ISO PMID:24088064
- MED13L (mediator complex subunit 13L): ISO PMID:24088064
- MED26 (mediator complex subunit 26): ISO PMID:24088064
- POLR2L (RNA polymerase II, I and III subunit L): ISO PMID:22960599

Further genes annotated to more specific terms (227):
GTF2H4 PRPF3 ISY1 HNRNPU MLLT3 NUDT21 HNRNPK SYF2 SNRPF HNRNPA2B1 TXNL4A SF1 TIAL1 ATXN7 LSM3 NELFB SKIC8 CPSF4 NELFA NELFCD SF3B1 SRSF12 RBM22 LOC103231469 PAPOLG
RNPS1 TCEA1 DDX46 CCNK NCBP2 SNRPE PPIL3 SF3B3 AFF4 CTR9 CSTF1 DHX15 PRPF6 CPSF1 LSM2 PRPF31 ERCC5 LSM8 TAF12 PPIH SNRPC SRSF3 CDC5L TRRAP CSTF2
ELL2 PAF1 TAF13 POLE3 GTF2H3 TAF6L DDX23 LSM4 SNRPA RNGTT TAF7 GTF2H5 GTF2E2 CCDC12 PPIG SF3A3 SF3A1 DR1 SF3B4 PRPF19 SF3B6 TAF9 TAF3 SNRPD2 RTF1
SF3B2 MLLT1 CSTF2T MBNL1 CTNNBL1 SNW1 RBM8A HNRNPH3 TAF10 DDX39B PCF11 GTF2H2 ELL3 GTF2F1 ATXN7L3 EAF1 USP22 SUPT16H PRPF8 SNRNP70 SNRPD3 GTF2H1 TAF1 SRSF10 SLU7
CRNKL1 HNRNPC HNRNPR SYMPK MBIP SRSF2 TAF5 SGF29 SRRM2 TAF5L GTF2E1 SNRNP200 SRSF4 SNRPA1 SUPT7L AQR HNRNPA0 GTF2A2 AAR2 SRSF11 QKI HCFC2 CPSF3 CDC73 TAF15
NCBP1 PAPOLA SUPT20H XRN2 U2AF1 TAF4 DDX42 PLRG1 HNRNPA1 LSM7 CCNH SF3A2 RBMX PAPOLB DHX8 CLP1 SRSF7 LEO1 SNU13 SYNCRIP NELFE HNRNPA3 CPSF6 TADA1 CPSF7
HSPA8 EIF4A3 SSRP1 PRPF18 GTF2B SNRPB2 HNRNPH1 ERCC3 TAF8 PPIL2 MNAT1 SRSF9 KAT2B TCEA3 KAT2A HNRNPL TCEA2 MAGOHB PPIE SRSF1 PTBP2 SRSF6 GTF2F2 ENY2 HNRNPAB
PPIL1 RAMAC LSM5 TADA3 PRPF4 SNRPD1 SRRM1 CCNT1 CPSF2 SRRM4 KAT14 U2AF2 WDR33 WDR5 HNRNPM XAB2 EFTUD2 CCNT2 SF3B5 BCAS2 FIP1L1 TAF6 SART3 EAF2 SNRPG
ZZZ3 YEATS2 AFF1 TADA2A TBP SUPT5H TAF11 HNRNPD BUD31 ERCC2 DHX38 CWC15 CSTF3 SUPT4H1 PTBP1 SNRPB DXO PNN TADA2B TAF2 SUPT3H SRSF5 LSM6 RNMT ELL
DHX16 GTF2A1
